Chloroalkane and chloroalkene degradation - Geobacillus stearothermophilus
KEGG pathway gse00625
Organism: Geobacillus stearothermophilus (Prokaryotes > Bacteria > Bacilli > Geobacillus)
Projected from a reference pathway through KEGG orthologs, so not all of it need apply to this organism.
Class: Metabolism > Xenobiotics biodegradation and metabolism

[Reactions]
* Chloroacetaldehyde => Chloroacetic acid. Chloroacetaldehyde + NAD+ + H2O <=> Chloroacetic acid + NADH + H+ (R05286, EC 1.2.1.3). Catalysed by aldehyde dehydrogenase (NAD+): GT50_10455.
* trans-3-Chloro-2-propene-1-ol => trans-3-Chloroallyl aldehyde. trans-3-Chloro-2-propene-1-ol + NAD+ <=> trans-3-Chloroallyl aldehyde + NADH + H+ (R05233, EC 1.1.1.1). Catalysed by S-(hydroxymethyl)glutathione dehydrogenase / alcohol dehydrogenase: GT50_05370.
* trans-3-Chloroallyl aldehyde => trans-3-Chloroacrylic acid. trans-3-Chloroallyl aldehyde + H2O <=> trans-3-Chloroacrylic acid + 2 H+ (R05237, EC 1.2.1.3). Catalysed by aldehyde dehydrogenase (NAD+): GT50_10455.
* cis-3-Chloro-2-propene-1-ol => cis-3-Chloroallyl aldehyde. cis-3-Chloro-2-propene-1-ol + NAD+ <=> cis-3-Chloroallyl aldehyde + NADH + H+ (R05234, EC 1.1.1.1). Catalysed by S-(hydroxymethyl)glutathione dehydrogenase / alcohol dehydrogenase: GT50_05370.
* cis-3-Chloroallyl aldehyde => cis-3-Chloroacrylic acid. cis-3-Chloroallyl aldehyde + H2O <=> cis-3-Chloroacrylic acid + 2 H+ (R05238, EC 1.2.1.3). Catalysed by aldehyde dehydrogenase (NAD+): GT50_10455.
